L-histidine biosynthesis in Burkholderia singularis

Class: Amino-acid biosynthesis. Proteins placed by automatic annotation (unreviewed entries).

Sub-pathway: L-histidine from 5-phospho-alpha-D-ribose 1-diphosphate
Step 1 of 9: ATP phosphoribosyltransferase (EC 2.4.2.17). Genes: hisG (WS67_02955, A0A103E8L7)
  1-(5-phospho-beta-D-ribosyl)-ATP + diphosphate = 5-phospho-alpha-D-ribose 1-diphosphate + ATP [RHEA:18473]
Step 2 of 9: phosphoribosyl-ATP diphosphatase (EC 3.6.1.31). Genes: hisE (WS67_02910, A0A103E8G3)
  1-(5-phospho-beta-D-ribosyl)-ATP + H2O = 1-(5-phospho-beta-D-ribosyl)-5'-AMP + diphosphate + H(+) [RHEA:22828]
Step 3 of 9: phosphoribosyl-AMP cyclohydrolase (EC 3.5.4.19); phosphoribosyl-ATP diphosphatase (EC 3.6.1.31). Genes: hisI (WS67_02915, A0A118DR09)
  1-(5-phospho-beta-D-ribosyl)-5'-AMP + H2O = 1-(5-phospho-beta-D-ribosyl)-5-[(5-phospho-beta-D-ribosylamino)methylideneamino]imidazole-4-carboxamide [RHEA:20049]
  1-(5-phospho-beta-D-ribosyl)-ATP + H2O = 1-(5-phospho-beta-D-ribosyl)-5'-AMP + diphosphate + H(+) [RHEA:22828]
Step 4 of 9: 1-(5-phosphoribosyl)-5-[(5-phosphoribosylamino)methylideneamino]imidazole-4-carboxamide isomerase (EC 5.3.1.16). Genes: hisA (WS67_02925, A0A118DR16)
  1-(5-phospho-beta-D-ribosyl)-5-[(5-phospho-beta-D-ribosylamino)methylideneamino]imidazole-4-carboxamide = 5-[(5-phospho-1-deoxy-D-ribulos-1-ylimino)methylamino]-1-(5-phospho-beta-D-ribosyl)imidazole-4-carboxamide [RHEA:15469]
Step 5 of 9: imidazole glycerol-phosphate synthase (EC 4.3.2.10). Genes: hisF (WS67_02920, A0A118DQW7)
  5-[(5-phospho-1-deoxy-D-ribulos-1-ylimino)methylamino]-1-(5-phospho-beta-D-ribosyl)imidazole-4-carboxamide + L-glutamine = D-erythro-1-(imidazol-4-yl)glycerol 3-phosphate + 5-amino-1-(5-phospho-beta-D-ribosyl)imidazole-4-carboxamide + L-glutamate + H(+) [RHEA:24793]
Step 5 of 9: imidazole glycerol-phosphate synthase (EC 4.3.2.10); glutaminase (EC 3.5.1.2). Genes: hisH (WS67_02930, A0A118DR61)
  5-[(5-phospho-1-deoxy-D-ribulos-1-ylimino)methylamino]-1-(5-phospho-beta-D-ribosyl)imidazole-4-carboxamide + L-glutamine = D-erythro-1-(imidazol-4-yl)glycerol 3-phosphate + 5-amino-1-(5-phospho-beta-D-ribosyl)imidazole-4-carboxamide + L-glutamate + H(+) [RHEA:24793]
  L-glutamine + H2O = L-glutamate + NH4(+) [RHEA:15889]
Step 6 of 9: imidazoleglycerol-phosphate dehydratase (EC 4.2.1.19). Genes: hisB (WS67_02940, A0A103E908)
  D-erythro-1-(imidazol-4-yl)glycerol 3-phosphate = 3-(imidazol-4-yl)-2-oxopropyl phosphate + H2O [RHEA:11040]
Step 7 of 9: histidinol-phosphate transaminase (EC 2.6.1.9). Genes: hisC (WS67_02945, A0A103E8G8), hisC (WS67_15475, A0A118DNS9)
  L-histidinol phosphate + 2-oxoglutarate = 3-(imidazol-4-yl)-2-oxopropyl phosphate + L-glutamate [RHEA:23744]
Step 9 of 9: histidinol dehydrogenase (EC 1.1.1.23). Genes: hisD (WS67_02950, A0A103E8I9)
  L-histidinol + 2 NAD(+) + H2O = L-histidine + 2 NADH + 3 H(+) [RHEA:20641]

Not placed at a step:
Other members. Genes: hisZ (WS67_15960, A0A103E0X0)
